Organism: Leptospira tipperaryensis. Proteins placed by automatic annotation (unreviewed entries).

Sub-pathway: L-homocysteine from S-adenosyl-L-homocysteine
Step 1 of 1: adenosylhomocysteinase (EC 3.13.2.1). Genes: ahcY (A0128_20695, A0A1D7V3N6)
  S-adenosyl-L-homocysteine + H2O = L-homocysteine + adenosine [RHEA:21708]

Pathway: L-homocysteine biosynthesis (amino-acid biosynthesis) in Leptospira tipperaryensis.
